N-acetylneuraminate degradation in Paenibacillus polysaccharolyticus

Class: Amino-sugar metabolism. Proteins placed by automatic annotation (unreviewed entries).

Sub-pathway: D-fructose 6-phosphate from N-acetylneuraminate
Step 5 of 5: glucosamine-6-phosphate deaminase (EC 3.5.99.6). Genes: nagB (SAMN05720606_10779, A0A1G5HNN5)
  alpha-D-glucosamine 6-phosphate + H2O = beta-D-fructose 6-phosphate + NH4(+) [RHEA:12172]
